Organism: Lactuca sativa
Source: MapMan bin assignment (PLAZA 5.0)

Genes assigned to this bin (4):
Lsat_1_v5_gn_1_44740, Lsat_1_v5_gn_4_88920, Lsat_1_v5_gn_5_131240, Lsat_1_v5_gn_5_30320

MapMan bin: Cell wall organisation > cutin and suberin > biosynthesis regulation > transcription factor (SHN)
Identifier: 21.9.3.1
Parent bin: Cell wall organisation > cutin and suberin > biosynthesis regulation
